Riboflavin biosynthesis in Anaerococcus octavius

Class: Cofactor biosynthesis. Proteins placed by automatic annotation (unreviewed entries).

Sub-pathway: 2-hydroxy-3-oxobutyl phosphate from D-ribulose 5-phosphate
Step 1 of 1: 3,4-dihydroxy-2-butanone-4-phosphate synthase (EC 4.1.99.12); GTP cyclohydrolase II (EC 3.5.4.25). Genes: ribA (CYJ34_09030, A0A2I1M3V0)
  D-ribulose 5-phosphate = (2S)-2-hydroxy-3-oxobutyl phosphate + formate + H(+) [RHEA:18457]
  GTP + 4 H2O = 2,5-diamino-6-hydroxy-4-(5-phosphoribosylamino)-pyrimidine + formate + 2 phosphate + 3 H(+) [RHEA:23704]

Sub-pathway: 5-amino-6-(D-ribitylamino)uracil from GTP
Step 2 of 4: diaminohydroxyphosphoribosylaminopyrimidine deaminase (EC 3.5.4.26); 5-amino-6-(5-phosphoribosylamino)uracil reductase (EC 1.1.1.193). Genes: ribD (CYJ34_09040, A0A2I1M3U8)
  2,5-diamino-6-hydroxy-4-(5-phosphoribosylamino)-pyrimidine + H2O + H(+) = 5-amino-6-(5-phospho-D-ribosylamino)uracil + NH4(+) [RHEA:21868]
  5-amino-6-(5-phospho-D-ribitylamino)uracil + NADP(+) = 5-amino-6-(5-phospho-D-ribosylamino)uracil + NADPH + H(+) [RHEA:17845]

Sub-pathway: riboflavin from 2-hydroxy-3-oxobutyl phosphate and 5-amino-6-(D-ribitylamino)uracil
Step 1 of 2: 6,7-dimethyl-8-ribityllumazine synthase (EC 2.5.1.78). Genes: ribH (CYJ34_09025, A0A2I1M3U4)
  (2S)-2-hydroxy-3-oxobutyl phosphate + 5-amino-6-(D-ribitylamino)uracil = 6,7-dimethyl-8-(1-D-ribityl)lumazine + phosphate + 2 H2O + H(+) [RHEA:26152]
